germacrene biosynthesis

Organism: Zea mays HP301
Source: MaizeGDB_E2P2_HP301 E2P2 pathway table (computationally predicted pathway/genome database)

Reactions in order:
1. (2E,6E)-farnesyl diphosphate => (E,E)-germacrene B + diphosphate (EC 4.2.3.71; RXN-8553)
   enzyme: (E,E)-germacrene B synthase, encoded by Zm00027ab090270
2. (2E,6E)-farnesyl diphosphate => germacrene C + diphosphate (EC 4.2.3.60; RXN-8561)
   no enzyme is linked to this step in the database
3. (2E,6E)-farnesyl diphosphate => (-)-germacrene D + diphosphate (EC 4.2.3.75; RXN-8562)
   no enzyme is linked to this step in the database
4. (2E,6E)-farnesyl diphosphate => (+)-germacrene D + diphosphate (EC 4.2.3.77; RXN-8939)
   enzyme: (+)-germacrene D synthase, encoded by Zm00027ab090270
5. (2E,6E)-farnesyl diphosphate => (+)-(R)-germacrene-A + diphosphate (EC 4.2.3.23; RXN-11527)
   no enzyme is linked to this step in the database

Genes (1): Zm00027ab090270

Identifier: PWY-5733
Synonyms: germacrene pathway
Pathway class: Sesquiterpenoid Biosynthesis
Linked pathways: germacrene A -> costunolide biosynthesis I; (2E,6E)-farnesyl diphosphate -> trans, trans-farnesyl diphosphate biosynthesis
Expected taxonomic range: Magnoliopsida
Expected taxonomic range: Magnoliopsida
References: PMID 14756770, 16839518, 9701594, 12127586, 9482865, 12031443

Summary (from the reference record of this pathway):
Germacrenes are the bitter sesquiterpene olefins produced by a number of plants as compounds that possess antifeedant, antimicrobial and insecticidal properties and they are also insect pheromones. There are 4 known types of germacrenes, germacrene A, (E,E)-germacrene B, germacrene C, (-)-germacrene D, which are unstable due to their susceptibility to proton-induced cyclization towards α-selinen and β-selinene [PMID 9701594]. Most of these compounds can exist as enantiomers. germacrene A is postulated to be an intermediate bound to sesquiterpene cyclase in biosynthesis of patchoulol, aristolochene, capsidiol and vetispiradiene. (-)-germacrene D role in insect response studies shows that, the insect neurons targetting this compound, is highly selective for it amongst a host of similar compounds and conveys the significance of compounds as biological signals to the insects. Germacrene synthases, the specific sesquiterpene synthase that cyclizes (2E,6E)-farnesyl diphosphate into germacrenes have been isolated from a number of plants including, Solidago canadensis [PMID 12127586], Solanum lycopersicum [PMID 9482865], Lactuca sativa [PMID 12031443] and others. The enantiomeric-specific synthases produce different enantiomeric products [PMID 16839518]. The biosynthesis of these compounds involves stereoselective oxidizing enzymes that might be useful as catalysts in organic syntheses [PMID 9701594]. Active site modification and mutagenesis studies show that subtle changes in the active site residues are necessary for carrying out the synthesis of enantiomeric germacrenes [PMID 12127586].
